16S rRNA modification in Halomarina sp. BCD28

Genome GCF_024227715.1 (Euryarchaeota); 6 of 16 orthologous groups present.

- RsmA, 16S rRNA A1518 and A1519 N6-dimethyltransferase RsmA/KsgA/DIM1 (COG0030; EC 2.1.1.182): NKG96_RS10040 (WP_254534806.1, 289 aa)
- RsmB, 16S rRNA C967 or C1407 C5-methylase, RsmB/RsmF family (COG0144; EC 2.1.1.176): NKG96_RS04830 (WP_254537339.1, 301 aa)
- Nop10, rRNA maturation protein Nop10 (COG2260): NKG96_RS00865 (WP_254536572.1, 1354 aa), NKG96_RS06395 (WP_254537667.1, 60 aa)
- Tsr3, rRNA processing protein Tsr3, pseudoU aminocarboxypropyltransferase (COG2042; EC 2.5.1.-): NKG96_RS16035 (WP_254536179.1, 177 aa)
- GAR1, rRNA processing protein Gar1 (COG3277): NKG96_RS07730 (WP_254537954.1, 75 aa)
- RlmE, 16S rRNA U1369 methylase RlmE/FtsJ (COG0293): NKG96_RS01225 (WP_254536646.1, 253 aa)
Not found in this genome: RsmC (COG2813), RsmD (COG0742), RsmE (COG1385), RsmG (COG0357), RmsH (COG0275), RsmI (COG0313), RimM (COG0806), RsuA (COG1187), IMP4 (COG2136), YbeY (COG0319)
